Phenylacetate degradation in Albidovulum denitrificans

Class: Aromatic compound metabolism. Proteins placed by automatic annotation (unreviewed entries).

Member: phenylacetate--CoA ligase (EC 6.2.1.30). Genes: LX70_03796 (A0A2S8RZ30)
  2-phenylacetate + ATP + CoA = phenylacetyl-CoA + AMP + diphosphate [RHEA:20956]
